Path2Models BMID000000142517: Porphyrin and chlorophyll metabolism
Organism: Gorilla gorilla gorilla
23 reactions and 30 genes.
The model assigns no subsystems; reactions are grouped by the KEGG pathway of their KEGG reaction, so a group may be only a fragment of its pathway. Arrows are two-way because the pipeline did not curate directions.

reaction | equation | compartment | EC | gene rule | PMID
succinyl-CoA:glycine C-succinyltransferase (decarboxylating) | H(+) + glycine + succinyl-CoA(5-) ⇌ CoA + CO(2) + 5-aminolevulinate | intracellular | 2.3.1.37 | ALAS1 or ALAS2 | -
5-aminolevulinate hydro-lyase (adding 5-aminolevulinate and cyclizing; porphobilinogen-forming) | H(+) + 2 H2O + porphobilinogen(1-) ⇌ 2 5-aminolevulinate | intracellular | 4.2.1.24 | ALAD | -
Coproporphyrinogen:oxygen oxidoreductase(decarboxylating) | 2 H(+) + dioxygen + coproporphyrinogen III(4-) ⇌ 2 CO(2) + 2 H2O + protoporphyrinogen(2-) | intracellular | 1.3.3.3 | CPOX | -
Uroporphyrinogen-III carboxy-lyase | 4 H(+) + uroporphyrinogen III(8-) ⇌ 4 CO(2) + coproporphyrinogen III(4-) | intracellular | 4.1.1.37 | UROD or UROD | -
Uroporphyrinogen I carboxy-lyase | 4 H(+) + uroporphyrinogen I ⇌ 4 CO(2) + coproporphyrinogen I | intracellular | 4.1.1.37 | UROD or UROD | -
coproporphyrinogen-III:S-adenosyl-L-methionine oxidoreductase(decarboxylating) | 2 CO(2) + 2 5'-deoxyadenosine + protoporphyrinogen(2-) + 2 L-methionine zwitterion ⇌ 2 S-adenosyl-L-methionine + coproporphyrinogen III(4-) | intracellular | 1.3.99.22 | CPOX | -
protoporphyrinogen-IX:oxygen oxidoreductase | 3 hydrogen peroxide + Protoporphyrin ⇌ protoporphyrinogen(2-) + 3 dioxygen | intracellular | 1.3.3.4 | PPOX | -
Fe(II):oxygen oxidoreductase | 4 H(+) + 4 Fe(2+) + dioxygen ⇌ 4 Fe(3+) + 2 H2O | intracellular | 1.16.3.1 | LOC101128376 or CP or FTMT or FTH1 or LOC101151945 | -
Hemoglobin:oxygen oxidoreductase (alpha-methylene-oxydizing, hydroxylating) | Fe(3+) + 3 H2O + carbon monoxide(1+) + biliverdin(2-) + FAD + globin ⇌ FADH2 + 3 dioxygen + hemoglobin | intracellular | 1.14.99.3 | HMOX2 or HMOX1 | -
protoporphyrinogen IX:menaquinone oxidoreductase | Protoporphyrin + 3 Menaquinol ⇌ protoporphyrinogen(2-) + 3 Menaquinone | intracellular | 1.3.5.3 | PPOX | -
Bilirubin:NAD+ oxidoreductase | H(+) + NADH(2-) + biliverdin(2-) ⇌ bilirubin(2-) + NAD(+) | intracellular | 1.3.1.24 | BLVRB or BLVRA | -
UDPglucuronate beta-D-glucuronosyltransferase(acceptor-unspecific) | bilirubin(2-) + 2 UDP-alpha-D-glucuronate(3-) ⇌ bis(beta-glucosyluronate)bilirubin + 2 UDP | intracellular | 2.4.1.17 | LOC101135156 or LOC101135980 or UGT2B4 or 101145906 or UGT1A6 | -
Bilirubin beta-diglucuronide glucuronosohydrolase | bis(beta-glucosyluronate)bilirubin + 2 H2O + 3 AH2 ⇌ 2 D-glucopyranuronate + 3 an oxidized electron acceptor + D-Urobilinogen | intracellular | 1.-.-.-, 3.2.1.31 | GUSB | -
Bilirubin:NADP+ oxidoreductase | H(+) + biliverdin(2-) + NADPH ⇌ NADP(+) + bilirubin(2-) | intracellular | 1.3.1.24 | BLVRB or BLVRA | -
Cytochrome c apocytochrome-c-lyase | holocytochrome c ⇌ heme b + Apocytochrome c | intracellular | 4.4.1.17 | HCCS | -
protoheme IX farnesyltransferase | H2O + heme b + Farnesyl diphosphate ⇌ diphosphate(3-) + ferroheme o | intracellular | 2.5.1.- | COX10 | -
R07412 | ferroheme o ⇌ heme a | intracellular | - | COX15 | -
L-glutamate:tRNA(Glu) ligase (AMP-forming) | ATP + L-glutamate + tRNA(Glu) ⇌ diphosphate(3-) + AMP + L-glutamyl-tRNA(Glu) | intracellular | 6.1.1.17, 6.1.1.24 | EPRS1 or EARS2 | -
protoheme ferro-lyase (protoporphyrin-forming) | 2 H(+) + heme b ⇌ Fe(2+) + Protoporphyrin | intracellular | 4.99.1.1 | FECH | -
Hydroxymethylbilane hydro-lyase(cyclizing) | H2O + uroporphyrinogen III(8-) ⇌ preuroporphyrinogen(8-) | intracellular | 4.2.1.75 | UROS | -
porphobilinogen:(4-[2-carboxyethyl]-3-[carboxymethyl]pyrrol-2-yl)methyltransferase (hydrolysing) | H2O + 4 porphobilinogen(1-) ⇌ 4 NH4(+) + preuroporphyrinogen(8-) | intracellular | 2.5.1.61, 4.2.1.24, 4.3.1.8 | HMBS | -
ATP:cob(I)yrinic acid-a,c-diamide Cobeta-adenosyltransferase | H(+) + ATP + Cob(I)yrinate a,c diamide ⇌ adenosylcob(III)yrinate a,c-diamide + triphosphate(4-) | intracellular | 2.5.1.17 | MMAB | -
ATP:cobinamide Cobeta-adenosyltransferase | H(+) + cob(I)inamide + ATP ⇌ triphosphate(4-) + adenosylcobinamide | intracellular | 2.5.1.17 | MMAB | -